A KEGG organism pathway
Organism: Legionella jordanis (Prokaryotes > Bacteria > other Gammaproteobacteria > Legionella)
Derived from the reference map by orthology, which does not show that the pathway is active here.

[Reaction sequence 1]
1. Malonyl-[acyl-carrier protein] => Malonyl-[acp] methyl ester. S-Adenosyl-L-methionine + Malonyl-[acyl-carrier protein] <=> S-Adenosyl-L-homocysteine + Malonyl-[acp] methyl ester (R09543, EC 2.1.1.197). Catalysed by malonyl-CoA O-methyltransferase: bioC (NCTC11533_00748).
2. Malonyl-[acp] methyl ester => 3-Ketoglutaryl-[acp] methyl ester. Malonyl-[acp] methyl ester + Malonyl-[acyl-carrier protein] <=> 3-Ketoglutaryl-[acp] methyl ester + CO2 + Acyl-carrier protein (R10115, EC 2.3.1.179, 2.3.1.41). Catalysed by 3-oxoacyl-[acyl-carrier-protein] synthase I: fabFn (NCTC11533_00293); 3-oxoacyl-[acyl-carrier-protein] synthase II: fabB_1 (NCTC11533_00125), fabFc (NCTC11533_00292), fabB_2 (NCTC11533_01328).
3. 3-Ketoglutaryl-[acp] methyl ester => 3-Hydroxyglutaryl-[acp] methyl ester. 3-Ketoglutaryl-[acp] methyl ester + NADPH + H+ <=> 3-Hydroxyglutaryl-[acp] methyl ester + NADP+ (R10116, EC 1.1.1.100). Catalysed by 3-oxoacyl-[acyl-carrier protein] reductase: fabG_2 (NCTC11533_01326).
4. 3-Hydroxyglutaryl-[acp] methyl ester => Enoylglutaryl-[acp] methyl ester. 3-Hydroxyglutaryl-[acp] methyl ester <=> Enoylglutaryl-[acp] methyl ester + H2O (R10117, EC 4.2.1.59). Catalysed by 3-hydroxyacyl-[acyl-carrier-protein] dehydratase: fabZ (NCTC11533_00482).
5. Enoylglutaryl-[acp] methyl ester => Glutaryl-[acp] methyl ester. Enoylglutaryl-[acp] methyl ester + NADPH + H+ <=> Glutaryl-[acp] methyl ester + NADP+ (R10118, EC 1.3.1.10). Catalysed by enoyl-[acyl-carrier protein] reductase I: fabI (NCTC11533_00648).
6. Glutaryl-[acp] methyl ester => 3-Ketopimeloyl-[acp] methyl ester. Glutaryl-[acp] methyl ester + Malonyl-[acyl-carrier protein] <=> 3-Ketopimeloyl-[acp] methyl ester + CO2 + Acyl-carrier protein (R10119, EC 2.3.1.179, 2.3.1.41). Catalysed by 3-oxoacyl-[acyl-carrier-protein] synthase I: fabFn; 3-oxoacyl-[acyl-carrier-protein] synthase II: fabB_1, fabFc, fabB_2.
7. 3-Ketopimeloyl-[acp] methyl ester => 3-Hydroxypimeloyl-[acp] methyl ester. 3-Ketopimeloyl-[acp] methyl ester + NADPH + H+ <=> 3-Hydroxypimeloyl-[acp] methyl ester + NADP+ (R10120, EC 1.1.1.100). Catalysed by 3-oxoacyl-[acyl-carrier protein] reductase: fabG_2.
8. 3-Hydroxypimeloyl-[acp] methyl ester => Enoylpimeloyl-[acp] methyl ester. 3-Hydroxypimeloyl-[acp] methyl ester <=> Enoylpimeloyl-[acp] methyl ester + H2O (R10121, EC 4.2.1.59). Catalysed by 3-hydroxyacyl-[acyl-carrier-protein] dehydratase: fabZ.
9. Enoylpimeloyl-[acp] methyl ester => Pimeloyl-[acyl-carrier protein] methyl ester. Enoylpimeloyl-[acp] methyl ester + NADPH + H+ <=> Pimeloyl-[acyl-carrier protein] methyl ester + NADP+ (R10122, EC 1.3.1.10). Catalysed by enoyl-[acyl-carrier protein] reductase I: fabI.
10. Pimeloyl-[acyl-carrier protein] methyl ester => Pimeloyl-[acyl-carrier protein]. Pimeloyl-[acyl-carrier protein] methyl ester + H2O <=> Pimeloyl-[acyl-carrier protein] + Methanol (R09725, EC 3.1.1.85). Catalysed by pimeloyl-[acyl-carrier protein] methyl ester esterase: bioH_1 (NCTC11533_01412).

[Reaction sequence 2]
1. Pimeloyl-[acyl-carrier protein] => 8-Amino-7-oxononanoate. Pimeloyl-[acyl-carrier protein] + L-Alanine <=> 8-Amino-7-oxononanoate + Acyl-carrier protein + CO2 (R10124, EC 2.3.1.47). Catalysed by 8-amino-7-oxononanoate synthase: bioF (NCTC11533_01413).
2. New starting compound: Pimeloyl-CoA => 8-Amino-7-oxononanoate. Pimeloyl-CoA + L-Alanine <=> 8-Amino-7-oxononanoate + CoA + CO2 (R03210, EC 2.3.1.47). Catalysed by 8-amino-7-oxononanoate synthase: bioF.
3. 8-Amino-7-oxononanoate => 7,8-Diaminononanoate. S-Adenosyl-L-methionine + 8-Amino-7-oxononanoate <=> S-Adenosyl-4-methylthio-2-oxobutanoate + 7,8-Diaminononanoate (R03231, EC 2.6.1.62). Catalysed by adenosylmethionine---8-amino-7-oxononanoate aminotransferase: bioA (NCTC11533_01415).
4. 7,8-Diaminononanoate => Dethiobiotin. ATP + 7,8-Diaminononanoate + CO2 <=> ADP + Orthophosphate + Dethiobiotin (R03182, EC 6.3.3.3). Catalysed by dethiobiotin synthetase: bioD (NCTC11533_01411).
5. Dethiobiotin => Biotin. Dethiobiotin + Sulfur donor + 2 S-Adenosyl-L-methionine + 2 e- + 2 H+ <=> Biotin + 2 L-Methionine + 2 5'-Deoxyadenosine (R01078, EC 2.8.1.6). Catalysed by biotin synthase: bioB (NCTC11533_01414).

[Further reactions]
8-Amino-7-(carboxyamino)nonanoate => Dethiobiotin. 8-Amino-7-(carboxyamino)nonanoate + ATP <=> Dethiobiotin + ADP + Orthophosphate (R12934, EC 6.3.3.3). Catalysed by dethiobiotin synthetase: bioD.
Biotin => Biotinyl-5'-AMP. ATP + Biotin <=> Diphosphate + Biotinyl-5'-AMP (R01074, EC 6.3.4.15). Catalysed by BirA family transcriptional regulator, biotin operon repressor / biotin---[acetyl-CoA-carboxylase] ligase: birA (NCTC11533_01909).
Biotinyl-5'-AMP => Holo-[carboxylase]. Biotinyl-5'-AMP + Apo-[carboxylase] <=> AMP + Holo-[carboxylase] (R05145, EC 6.3.4.15). Catalysed by BirA family transcriptional regulator, biotin operon repressor / biotin---[acetyl-CoA-carboxylase] ligase: birA.

Name of this pathway: Biotin metabolism - Legionella jordanis
KEGG pathway ljr00780
Class: Metabolism > Metabolism of cofactors and vitamins

[Modules complete in this genome]
Biotin biosynthesis, pimeloyl-ACP/CoA => biotin (M00123)
Pimeloyl-ACP biosynthesis, BioC-BioH pathway, malonyl-ACP => pimeloyl-ACP (M00572)
